Traes_1AL_6B108514B targets (part 10 of 16)
Triticum aestivum, PlantRegMap

Genes with the motif in their promoter, continued:
Traes_1AL_89CDFD092, Traes_4BL_01C253F57, EPlTAEG00000002419, Traes_6BS_779505481, Traes_2BS_B43819585, Traes_6DL_0C9A044AA, Traes_6DL_BC96FBEE2, Traes_6DL_D29E210A1, TRAES3BF054300010CFD_g, TRAES3BF034700070CFD_g, Traes_6AL_3AA267C9E, Traes_4AS_E6967DAA8, Traes_7DL_D7EE48057, Traes_7AS_5513D8A36, Traes_1BS_170500B8B, Traes_6AL_F6046C3EB, Traes_5AS_678AB43E2, Traes_7DL_0E95F6220, Traes_6DL_8D7836773, Traes_1BL_24647F684, Traes_6DL_93CA86D99, TRAES3BF078500090CFD_g, EPlTAEG00000003139, Traes_6AL_1A07854E2, TRAES3BF020300090CFD_g,
Traes_3B_FC275A64D, Traes_2DS_4FD37331F, TRAES3BF077700050CFD_g, TRAES3BF041000150CFD_g, Traes_5BL_F4EC8CE12, Traes_5BL_D656F236F, Traes_1AS_E1F4B540B, Traes_6AS_E468F2F35, Traes_5DS_DF44499A6, Traes_4AS_8C762B638, EPlTAEG00000006041, Traes_7AL_DF5F14B2B, Traes_2BL_0EF508307, EPlTAEG00000007135, Traes_7DL_F7D784F1F, Traes_2DL_330051E531, EPlTAEG00000003807, Traes_4AL_3E9AE242D, Traes_1AS_BDECE97A5, Traes_6AL_EE440057B, Traes_4AL_934E4A576, Traes_4BL_B1A680FE7, Traes_7BL_4409117A81, EPlTAEG00000003146, Traes_7DL_CE994259E,
Traes_6AL_5F5F8CE26, Traes_2DL_EF38FDDDE, Traes_5AS_7F2725D9A, Traes_5BL_206958BA81, EPlTAEG00000003518, Traes_7DS_E6ACF1878, Traes_2DL_529E6D77D, TRAES3BF012200020CFD_g, Traes_4AS_3E6A230A6, Traes_6DL_743B2910D, Traes_4AS_9CDA229D8, Traes_7DL_2E73197CC, TRAES3BF033900080CFD_g, Traes_7DL_DA4C21338, Traes_6DS_3B68FB2E11, Traes_5BL_60921CDDB, TRAES3BF035200050CFD_g, Traes_2BL_2B983AD37, Traes_7DL_7122E546D, Traes_6DL_E6A9956C8, Traes_1DS_C96F68E28, Traes_1DL_7ED61F347, TRAES3BF146000020CFD_g, EPlTAEG00000006724, EPlTAEG00000003022,
Traes_5DL_9D2643A18, Traes_3AL_A8ACF02B1, TRAES3BF057900090CFD_g, Traes_5DS_A9D0B56C0, Traes_5BL_43C7643F7, EPlTAEG00000000512, Traes_4BL_006E9CF5D1, Traes_3B_DF44499A61, Traes_5DL_9CD4F8FE4, Traes_2BS_03B72D2B2, Traes_4BS_1B1F669A3, TRAES3BF067800030CFD_g, Traes_6AL_0F20F0088, Traes_2DL_7403A07F7, Traes_5DS_2355C0256, Traes_4BS_0F228DCB1, Traes_1AS_DF4C76175, Traes_4BS_A435E6D76, Traes_2BL_36B344F6B, Traes_4AS_2C1FF4C5D, Traes_4BL_7FC8FF797, Traes_5DL_3688C6292, Traes_5DL_FF663029A, Traes_6AS_F23B2397A, Traes_1BL_19E9499CD,
Traes_2AL_730ED555B, EPlTAEG00000008650, Traes_5DL_F89F21E65, Traes_4AL_BCAF03F9B, Traes_5AL_9804F289F, Traes_7DS_6F75765C6, Traes_6AL_C78A4D4B5, Traes_2BL_B09204E54, Traes_2DL_5F40C7E14, EPlTAEG00000004426, EPlTAEG00000008221, Traes_5BL_3D3992D1F, Traes_3DS_CB161F27C, Traes_2DL_798C8CCB3, Traes_2DS_6679F5095, EPlTAEG00000010022, Traes_3AS_860783913, Traes_5DL_277B71A63, Traes_2BS_05C0FEB08, Traes_1DL_5E7E33F4A, TRAES3BF059100020CFD_g, Traes_6DL_4BEB993D5, TRAES3BF013000110CFD_g, Traes_2AL_72F4E1905, EPlTAEG00000010031,
Traes_7AL_FEF311A79, Traes_1DS_565BF8DDA, Traes_1DS_5B35A693E, Traes_7AL_9E45828B0, Traes_2AL_8E660398D, Traes_7BS_47B8FC9CB, Traes_7DS_47C46B3DD, Traes_7DS_31EE89717, TRAES3BF064900030CFD_g, Traes_2DL_2F89F8B6F, EPlTAEG00000009567, EPlTAEG00000009637, Traes_1BL_8750B542A, Traes_4BL_FA2A383A2, Traes_2AL_D19E25366, Traes_7AS_A05CA5802, Traes_7BL_625A8BE25, Traes_4DL_4F3809E26, EPlTAEG00000003316, Traes_6DL_799719FCA, EPlTAEG00000004118, Traes_4AL_DA2AA7FCF, Traes_3B_43C7643F7, Traes_4AL_84E1F12C1, Traes_6DL_61AC6EC04,
Traes_2AL_DB34A43DD, Traes_5DL_2AE59A2BA, Traes_3DL_65C546528, Traes_6AL_CB9649891, Traes_5AL_04C632507, Traes_1AL_9699BA478, Traes_3AL_108550E28, Traes_7DS_BE57633A8, TRAES3BF037500060CFD_g, EPlTAEG00000007647, Traes_1BL_1C675E785, EPlTAEG00000002149, Traes_7DL_130C5A8DC, Traes_4AL_CFEC9B74A, Traes_5AL_18B6633A2, Traes_4AL_5319DD7C1, TRAES3BF060600090CFD_g, Traes_1DS_5835B2974, Traes_2AS_2B322CF08, Traes_1AS_C45FD0BE8, Traes_1BS_EEB8BBB6B1, Traes_7AS_988EC03B9, Traes_4BL_2DCE41036, Traes_6DL_5A98CC8B5, Traes_5BL_E1212466B,
Traes_5DS_918947860, EPlTAEG00000002255, Traes_4AL_7212E8B41, Traes_7AL_071131FEE, Traes_4BL_4B3B4FE8F, EPlTAEG00000002231, Traes_3DL_641140C60, Traes_3AL_8D73286B4, Traes_4AL_DB968247F, Traes_4AS_C275160E0, Traes_5DS_643ED07F6, Traes_4AL_0DE99BED7, Traes_7BL_722D2FCC5, Traes_4BS_CB673DE9E, TRAES3BF140800010CFD_g, Traes_6DL_DE4187925, Traes_6DS_2B6F86A1B1, Traes_4AS_46D587139, EPlTAEG00000007329, TRAES3BF029800010CFD_g, Traes_3DL_61D2FC021, Traes_2DL_30F23E577, Traes_1BS_C370FEEA6, Traes_4BS_D62C37689, Traes_4AL_EEB8BBB6B,
Traes_4DS_2A1467740, Traes_6BL_7B7333FEF, TRAES3BF077200030CFD_g, Traes_4AS_164F2FC6C, Traes_2DL_C72291623, TRAES3BF112800050CFD_g, Traes_4AL_00DB56D41, Traes_5BS_0740DBBB0, Traes_1DL_8117B4FBD, Traes_2DL_0896D13AE, Traes_6BS_53FFA3D5B, TRAES3BF077600040CFD_g, Traes_6AL_278C3E88C, Traes_6AS_674971763, Traes_4BS_915D484FE, TRAES3BF063700010CFD_g, Traes_5DL_7A3A1FDF9, Traes_3AL_B9A32D1E8, Traes_6AL_054355D73, TRAES3BF104400050CFD_TG, Traes_4BS_F49851200, Traes_5BL_C62B7D306, Traes_2BL_60E6E20B0, Traes_4AS_7FB4CF5D7, Traes_4AL_BF2AC1022,
Traes_7AS_643102EBE, Traes_1AL_BC1F6F8A5, Traes_2AL_4BD26CDF2, Traes_2BL_1A433BFF1, Traes_2BL_16FD9451F, Traes_1BL_B9305B451, TRAES3BF010400160CFD_g, Traes_7DL_F59C3F4D2, Traes_5DS_19AE064C1, Traes_7DL_D63DBB6C5, Traes_5BL_D4FC7A600, Traes_4BL_BC8BE37B2, Traes_1DL_81F0B978E, Traes_6DL_136DE13FB, Traes_1BS_D792B4734, Traes_7DS_0F8FB5991, Traes_4BS_A2EE12A55, Traes_2BL_E31767B4E, Traes_2AL_0C6D6F7EA, EPlTAEG00000007934, TRAES3BF060500140CFD_g, Traes_4BL_74FCE926F, Traes_5DL_FC4D5F8FF, Traes_1DS_E50CDDF05, Traes_3DL_528EC5A10,
TRAES3BF028400010CFD_g, Traes_4BS_E16E82306, Traes_4AL_FE4DDFC62, Traes_2AS_0E71C03FD, Traes_6AS_BAB3B9D53, Traes_7AL_C10F0E592, Traes_2DL_139E6DDDA, Traes_6BL_2936220F5, Traes_7AL_2A96412C6, Traes_4AL_39805E711, Traes_6BS_35541A9C1, Traes_1DL_03EFA2FE5, Traes_1AS_098F84A6A, Traes_2BS_3F8D903181, Traes_4AS_26464994E, Traes_4AL_D7A91416B, Traes_4DS_463DF37CC, Traes_6AL_3E91D172B, Traes_7DL_EC875DB5D, EPlTAEG00000008798, Traes_4DS_8A39162D6, TRAES3BF059600010CFD_g, Traes_4DL_F298C5299, EPlTAEG00000010054, Traes_1BL_ACD20249A,
TRAES3BF072300100CFD_g, Traes_5BS_26F47C209, Traes_4AS_F6CBDF448, Traes_5DL_7C4757315, Traes_5DL_1299E23A4, Traes_1AL_EF033A35F, Traes_1AL_3CBBB729F1, Traes_6BL_03CE8DD73, EPlTAEG00000000783, Traes_7AS_C63441B1D, Traes_3DL_F5534777D, Traes_5AL_34F87C6CD, Traes_3AL_9EFF390A3, Traes_5DS_643EDFE5B, EPlTAEG00000006765, Traes_2AL_6C0963A18, Traes_2BL_D559CCC2C, Traes_2AL_2AA7D7D92, Traes_6DS_C2282AFF4, Traes_2DL_45AE8A157, Traes_4BS_0D2EA290D, Traes_1DL_F23E9DAA9, Traes_4DL_14327AF39, TRAES3BF078700030CFD_g, EPlTAEG00000004544,
Traes_2BS_D5A97B888, Traes_5AL_F8B1A602B, EPlTAEG00000009603, Traes_2DL_7E87992CF, TRAES3BF060000090CFD_g, Traes_1AS_4E0945B3A, Traes_7DS_9E676A2C7, Traes_3AL_DF3D82D2B1, Traes_2AS_B9DEEC647, Traes_3B_B455479121, Traes_5BL_D190954CB, Traes_5AS_DBE3EBA44, Traes_7DS_DAC187F5E, Traes_1BS_2D1B88D3C, Traes_6AL_5B7EC197B, Traes_7BL_2DF32901B, EPlTAEG00000004272, TRAES3BF013000090CFD_g, Traes_1AL_39EEA5520, Traes_4BL_80A974883, TRAES3BF092000180CFD_g, Traes_6AS_66DA47CC7, Traes_1DL_59919FBAC, Traes_6AS_16258575A, EPlTAEG00000000928,
TRAES3BF000900050CFD_g, Traes_4AS_33F061045, Traes_1DS_15F135442, EPlTAEG00000002311, Traes_5DL_C43A2EA77, EPlTAEG00000004259, Traes_7BS_44F8620BA, Traes_4BS_64C1860C6, Traes_1DS_2935DD94C, Traes_4AL_B27572959, Traes_1AL_F45F9224C, Traes_5DL_B66E17C84, Traes_4DS_352C41430, Traes_6BS_627CC75C8, Traes_1BL_0C23FD1FF, Traes_7BS_38174E7FD, Traes_3AL_39236690F, Traes_5AL_66D8F6463, EPlTAEG00000006983, Traes_3AL_DF3D82D2B, Traes_5DL_96F9EED93, Traes_2AS_FEFDC29F2, Traes_6DS_77038429A, Traes_2AL_25A3F6BAC, TRAES3BF114600060CFD_g,
Traes_6BL_099BB023B, EPlTAEG00000007490, Traes_4BS_A44878884, Traes_1AS_0AD1EBC4E, Traes_3AL_D94A9E39F, TRAES3BF035300100CFD_g, Traes_2AL_4887B8D8D, Traes_2DL_9572A5433, Traes_4BS_AE5C08D90, Traes_5BL_6F5717D80, TRAES3BF090300130CFD_g, Traes_4DL_F512146B2, Traes_5AS_BEA1C7DA6, Traes_6BL_23992966D, TRAES3BF115100010CFD_g, Traes_7BL_9ED99FB9E1, Traes_3B_24278CD93, Traes_1BL_FFCAA34BC, Traes_7DS_09D3739FA, Traes_2BL_F4EB1F7E8, TRAES3BF018800010CFD_g, Traes_3DL_D25410AD8, Traes_3AL_B9F514530, Traes_3AS_A8E7AAAA8, Traes_5DL_F62190F0A1,
Traes_7DL_7506C99BA, Traes_6AS_4976A9260, Traes_5BL_D509A06B4, Traes_4DL_4E597870D, Traes_6BL_C76300C4F, Traes_2DS_1E6EAAE88, Traes_2BS_1BDF33897, Traes_2DL_FE06F1D39, EPlTAEG00000000641, Traes_5DL_B410E2EBA1, Traes_6AL_93EC8BFB9, Traes_4AL_9EAD22CAB, Traes_7DL_12C61FC2D, Traes_5DS_A195DC99C, Traes_3DL_646466A56, Traes_5BL_66FC7FAF1, Traes_5DL_42A6CC5FE, Traes_5DL_E274F1733, Traes_4BS_BA47C5DBB, Traes_3AS_C7CAF1F8D, Traes_5BS_585ED2003, Traes_5BL_4456AA899, Traes_6BS_A10A2BD5E, Traes_3AS_97F6DDED0, Traes_1BS_77C8E7026,
Traes_2AS_645C4C12C, Traes_1BL_68395AFEA, Traes_3DL_07E84BAA1, Traes_7DL_1F618CE86, EPlTAEG00000006885, EPlTAEG00000005452, TRAES3BF007300140CFD_TG, Traes_3DL_A3519FAF7, Traes_2AL_FCCDDB9081, Traes_2AS_B288A5FA0, Traes_5BL_547E26013, Traes_7BL_61CFBC1F9, EPlTAEG00000001687, Traes_5DS_6796D56D7, Traes_5DL_0E283031D, Traes_5BL_BAEA21F06, Traes_1DS_FE12DDF78, Traes_5BL_CF220A5D9, Traes_1AL_3622CD05C, Traes_6DS_322D04736, EPlTAEG00000002550, Traes_6AS_DEFD8B914, EPlTAEG00000001889, Traes_4AS_D3FA28C2A, Traes_7DS_FA7EF4468,
Traes_4BL_A392958FC, Traes_7DL_73A30D38E, Traes_2BL_1D11DA71A, Traes_1BL_EAB3C46F7, TRAES3BF270400020CFD_g, Traes_1AL_EB5141D4C, Traes_3DL_17064B8521, Traes_4DL_CE5AAA3C0, TRAES3BF012400010CFD_g, Traes_4DL_FE55437A7, Traes_2DL_989A2734C, Traes_2DL_8D23EB0D7, Traes_4AS_A0CE022D5, Traes_3AS_B13483898, Traes_1BL_905336FC5, Traes_4DS_39F851D36, Traes_7DL_7475BCD31, Traes_4DL_5C0CDD31F, Traes_2BL_E2C38B73C, Traes_4BL_B92B51F5D, Traes_3DL_B883AF34C, Traes_5BL_5320E59A6, TRAES3BF279000230CFD_g, Traes_3B_BB6F96CDB, EPlTAEG00000009656,
Traes_6DL_647D4C6AE, Traes_3DL_B3ADCA9AD, Traes_2AS_984D8C3D4, EPlTAEG00000005376, Traes_4AS_16DC1E635, TRAES3BF057900100CFD_g, Traes_7AS_CDF144498, Traes_2BL_C97F5022D, Traes_4DS_CF33AFFF6, Traes_5BL_521F5B526, Traes_4BS_BA6866340, Traes_7DL_2B097FCAB, Traes_1AL_D2D434A29, Traes_4DL_08BACD57F, EPlTAEG00000000446, Traes_7DS_73CCFFB4E, Traes_4AS_19ECAD6DD, Traes_2BL_DD0425EB5, Traes_5DL_D553515C0, Traes_4BL_37D5C24DC, Traes_2AS_B2140DB71, Traes_1BL_CB2F6F1F6, TRAES3BF012500100CFD_g, Traes_2AL_CD28AB70E, Traes_1AL_AB3B8B93E,
Traes_1BL_13E2A6068, Traes_6AS_CFE0C9A41, Traes_2AL_5C7E76139, Traes_2BS_49B5DD2F2, Traes_1AL_5B1987290, Traes_4BS_1A326AD19, Traes_5AL_8A41C50C2, Traes_1DS_46D04CCF9, Traes_7AL_5AD2BD98D, TRAES3BF110100120CFD_g, Traes_4DL_8E52A4172, Traes_4BL_CCC4CCE10, Traes_5AS_10662F7F6, Traes_6AL_1DAE9DA7D, Traes_6DS_B72174801, EPlTAEG00000001380, EPlTAEG00000004228, TRAES3BF044200230CFD_g, Traes_2BL_BAC6CF5B8, Traes_6BL_7B169A0FF, Traes_5DL_643395978, Traes_7AS_D1F07CD6B, Traes_6BS_212FA2BAF, Traes_1AL_289284CA4, Traes_7DL_50F317863,
Traes_6AL_C977B637C, TRAES3BF093900010CFD_g, Traes_4BS_FE5D74CBD, Traes_5DS_FB851A705, Traes_1BS_EE02563ED, Traes_2BL_23AD9FE71, Traes_1AL_22D4D9883, Traes_5BS_EEE0BD0A3, Traes_7BL_263AE27EC, Traes_2BS_437A99FA8, Traes_7BS_0013131C3, Traes_4BS_3A97309DD, Traes_4AL_47D62EB72, Traes_2BL_81A8BEF6B, TRAES3BF092200050CFD_g, Traes_5BL_B3B7CCF0D, Traes_2DL_70C0930EF, Traes_3AS_2B0C4B080, Traes_1BS_4A1B1F74F, Traes_4AS_AE08884BC, Traes_2AL_FCACEE2AC, Traes_6AL_B6CBC9B94, Traes_5BL_4FDC7E7ED, Traes_5BS_C1ECF6D44, Traes_3AL_FA2402F79,
Traes_2AL_8A23618BA, Traes_4DL_DAB148F8A, Traes_5BL_A3BE98CBD, Traes_3DS_F492DC5B7, EPlTAEG00000001539, Traes_4AL_E769BB5A6, Traes_3AL_697247353, Traes_1AS_607C80F16, Traes_6BS_8435B346B, Traes_4BL_7D38CC007, Traes_7DL_AB7C59D49, Traes_4BS_85441D6F7, EPlTAEG00000007675, Traes_4BS_8CCDC7925, Traes_2BS_5CD0C8850, Traes_4AL_FDC79B0B5, Traes_1AL_41CD15F9F, TRAES3BF048900210CFD_g, Traes_5BL_9059C131F, Traes_2BL_313E25E8A, Traes_4AL_539A61FCB, Traes_5DS_27E31FD8A, Traes_5BS_F059757AF, Traes_4AL_3EAB9CEC7, Traes_2BS_5A01F0B2E,
Traes_5AL_6C5003904, EPlTAEG00000006631, Traes_6AS_DF44499A6, EPlTAEG00000008217, Traes_5DL_BA9A7E510, EPlTAEG00000006902, Traes_3DS_BCD70CF57, Traes_2BL_740D59BE4, Traes_5DL_0E369E1FC, Traes_3DL_A6EA0FB2A, Traes_5DL_C3B688FE2, Traes_6AL_5B4E3D226, TRAES3BF068000010CFD_RG, TRAES3BF082800160CFD_g, Traes_7AS_3B8CB5283, Traes_2AL_83950B6A9, Traes_2DL_DE3909A32, Traes_7BS_41F9A9E22, Traes_7BS_423B70DF8, Traes_4BS_DD10197D5, EPlTAEG00000002792, Traes_5DL_D55A92426, Traes_4BL_32EBCEABB, Traes_5BS_0F8637ADA, EPlTAEG00000003615,
Traes_1BS_B52288482, EPlTAEG00000005504, Traes_7DS_535C99973, Traes_6DS_8A0136580, Traes_4BS_C14CB3523, Traes_7AL_920F5EB57, EPlTAEG00000008218, Traes_5AS_2BDDAC590, Traes_2BL_E8E0C4401, Traes_3AL_AC0130BFA, Traes_1BL_9BB5D5965, Traes_7BS_47C4BF060, Traes_4DL_1120E8821, Traes_2AS_38B038B2F, Traes_7DS_699729355, Traes_5DS_BE6F6434E, Traes_3AS_C88AF244E, EPlTAEG00000006617, TRAES3BF101100130CFD_g, Traes_1DS_238932566, Traes_3AL_4B1A25AC7, Traes_2BL_0978E2D14, Traes_2BS_FFEE9488D, EPlTAEG00000007246, Traes_4AL_6B540C95C,
Traes_5DL_5AA03E65E, Traes_5DL_E63EEE9DD, Traes_5DL_41B1DCFEB, Traes_5DS_33428252D, Traes_5DS_FAF0D3449, Traes_6DL_023F91CAF, TRAES3BF100100050CFD_g, Traes_5AL_589036928, Traes_5BL_6AE018DAB, Traes_2BS_313D7F38E, Traes_5AL_DE0E4DC71, Traes_5AS_EB41C50A4, Traes_1AL_DD7FB8E96, Traes_4AL_EA7F69029, Traes_2DS_06E47A2C8, Traes_5BL_74ADA2249, Traes_1DL_C1FED70BB, Traes_1BL_993EFEE42, Traes_2AL_B1862228D, TRAES3BF009800020CFD_g, Traes_5BL_FC28B66D8, Traes_7DS_23A24DA87, Traes_5AS_36EFDFC5C1, Traes_7BS_AF2D07B3C, TRAES3BF082600010CFD_TG,
TRAES3BF064300010CFD_g, EPlTAEG00000002928, EPlTAEG00000010178, Traes_4BL_AF807E1AC, Traes_5AS_E2C8C7949, TRAES3BF117800040CFD_g, Traes_7AS_FC0A3A1AC, Traes_2BS_BA8EF7B02, Traes_1DS_810C7F474, Traes_6AL_41C57BD86, Traes_7AS_0892FB1A3, Traes_3AL_11D31B16E, Traes_7DL_94E56D120, Traes_2AL_967DD95121, EPlTAEG00000007052, Traes_2BL_5A94F1657, Traes_2AS_0806C7C621, EPlTAEG00000004652, Traes_5BL_D38C81E4C, Traes_2DS_A9BB95167, Traes_2AS_4E621A250, Traes_4DS_DE14905E2, Traes_5AS_A4B127D3D, Traes_5BL_418A300BD, Traes_1BS_C6599EAB01,
Traes_5BL_DE7A0672E, TRAES3BF154600010CFD_TG, Traes_6AS_A6B619E9B, TRAES3BF172200100CFD_g, Traes_5DL_45FE1799E, Traes_1BL_539A83077, Traes_2BL_D91AE6882, EPlTAEG00000000150, Traes_1BL_3A4091BAE, TRAES3BF003800020CFD_g, Traes_5AL_B5B1E46AF, Traes_4DS_B6DBAD859, Traes_2BS_2A4BEA731, Traes_5AL_92497D630, Traes_5BL_5F465091F, Traes_7AS_B9B308572, Traes_5BL_50F884FDD, EPlTAEG00000004269, Traes_7DS_5E252376D, Traes_5DL_E1F6728A9, Traes_7DS_D05C22D58, TRAES3BF280300020CFD_g, Traes_2AS_EB538E10B, Traes_4DL_868D2D304, Traes_7DL_8FE07B8FB,
Traes_7DS_8B7C02BBC, Traes_4BL_0039E7E62, Traes_2BL_93099ACF4, Traes_1BL_85E4C2FE1, EPlTAEG00000007697, TRAES3BF026800020CFD_g, Traes_5BL_A5AD4A5A5, Traes_3AL_D0075B3DA, Traes_2AL_E9F6821DC, Traes_4AL_80FA5B873, Traes_4DS_745FEF53E, Traes_6DL_036293C55, Traes_5AL_C057EFB98, TRAES3BF031100020CFD_NCG, Traes_4BS_93E13ACE4, Traes_7BS_E7E18F6CC, Traes_4DS_DE0D4FCF6, Traes_6DS_05CAF5D04, Traes_2DL_06741A74F, EPlTAEG00000010155, Traes_2DL_D452B6068, Traes_2BL_748690D73, Traes_6BL_57FDD1660, Traes_1AS_9026A429E, Traes_6DS_BA96516A5,
Traes_7AS_F6548D955, Traes_7DL_572EF99CA, Traes_6AS_9B4BB70A5, EPlTAEG00000009747, Traes_5BS_CC1432646, Traes_6AS_E1FF11C18, TRAES3BF005100020CFD_NCG, Traes_5DL_6A12758FC, Traes_5BL_0BE445E96, Traes_7DL_B26E341BE, TRAES3BF050100010CFD_g, Traes_5AS_4DE17B7791, Traes_6AS_C7D8A8657, Traes_2AS_329CCD131, Traes_7BL_7DC689032, EPlTAEG00000007394, Traes_7AL_ED205638C, TRAES3BF177200010CFD_TG, TRAES3BF111300020CFD_g, Traes_6DL_340B35395, EPlTAEG00000008617, Traes_7AS_AA419BB2C, Traes_5DS_A93C0EC91, TRAES3BF036000070CFD_g, Traes_2AS_88B18458D,
Traes_2BL_5CEB60833, Traes_5BL_999585B72, Traes_4BS_73877C61B, Traes_5DL_8BFDC5A27, Traes_2BS_CFACD0134, Traes_7BL_EC4E05301, Traes_7AL_BCF21E37C, Traes_2BL_C6981594D, Traes_2DL_06EBB4DE9, Traes_5DL_B888E7A8A, Traes_6AL_C655ABB86, EPlTAEG00000006952, Traes_2BL_35CB3B87B, Traes_1BL_7A479FC55, Traes_2BS_0A54709E9, Traes_5BL_EA3E7328D, Traes_7DL_717D95117, Traes_6BS_64BFB1CE6, Traes_4AS_A6817B55B, Traes_4DL_B0BD66142, TRAES3BF270500080CFD_g, Traes_7AL_EAA637F04, Traes_7AL_43C7643F7, Traes_6DL_1FD00AF99, TRAES3BF014700060CFD_g,
EPlTAEG00000003529, EPlTAEG00000003497, Traes_7AL_EF5BCB860, Traes_4DL_6481C485B, Traes_5DL_BE544F15F, Traes_3B_A3F1D3364, TRAES3BF027700130CFD_g, Traes_2AL_666CD05C0, EPlTAEG00000004558, Traes_6BS_AA1E9D2FB, Traes_2AS_FB3FC3B4B, Traes_6BL_2CABEEE14, Traes_2AL_D8CE492B7, Traes_2BS_9660BF110, Traes_2DL_8F186E758, Traes_7DL_CDB96268D, Traes_1BL_964FFE7D9, EPlTAEG00000001595, Traes_7AL_71F10575E, Traes_1BL_4EAD98305, Traes_4BS_75F6DDA99, Traes_3AS_E8F7CBED7, Traes_5BL_DB4FAD693, Traes_7DS_CC1B47317, Traes_7DL_DF61CFE66,
Traes_6AL_5B57F5934, Traes_2AL_59F50637F, Traes_6DS_91E3FEAEC, Traes_1BL_CECF68364, Traes_3B_4477AA6A4, TRAES3BF067800090CFD_g, Traes_1DL_BAED655BD, Traes_2BL_D59377BD4, Traes_4BS_C13087C5D, EPlTAEG00000008529, Traes_4BS_9CD2C737F, Traes_2DL_B5B62EE11, Traes_1DS_5BAD8947E, Traes_2BL_6E0B90C7E, Traes_5BS_735791EC5, Traes_5AL_DE0132804, Traes_3DL_71B13DA91, Traes_1BL_6264F79AD, Traes_2BS_4B3B4FE8F, Traes_2BL_1FA28D382, Traes_5AS_62CC650D3, Traes_1DL_2154CA1B7, Traes_5AL_ADBCA73F2, Traes_3AL_B0D4B56FE, Traes_2AS_BA5F32F64,
Traes_1BL_49F8F7A44, Traes_5DL_4B07965B3, Traes_1DL_83FAB7D9A, Traes_6AL_0B45BE15F, TRAES3BF024700190CFD_g, Traes_4AS_271282074, Traes_7AS_26C737DEF, Traes_2AL_DDC05241D, Traes_7AS_6200CA75A, TRAES3BF087200020CFD_g, Traes_4AL_56B8D9731, Traes_3AS_6AE2DC9C2, Traes_1DL_59EBCA2C0, Traes_4DS_409CDCAEB, Traes_4AS_DA32D4691, Traes_2AS_1B34E0345, Traes_2DL_2FC4EB8F6, Traes_1DS_92497D630, Traes_3AS_5529063F9, Traes_7DS_FF7C9C6FD, Traes_5AL_6B7870C0D, Traes_4AL_EC68387BA, Traes_3AL_E1B8A5030, Traes_3DL_509B909D2, Traes_5BL_7D86C5969,
Traes_6AS_D7528CBFE, Traes_7DL_522AE5DE9, Traes_5AL_E9CD0C69B, Traes_6DL_F9846B8D1, Traes_1BL_D633DA4E8, Traes_2AL_29A868DED, Traes_4BL_0BFA29090, Traes_5DS_4EBE5360A, Traes_4DL_15045954F, Traes_4AL_53FFE6D9F, Traes_5DS_321BC5954, Traes_5BL_5D8E3A685, Traes_4DL_DA70DBAFC, Traes_1BL_F618B0862, Traes_6DL_B8E1DF3CF, Traes_1DL_BC5B0ECA1, Traes_2DL_4C09EC734, Traes_2AL_F1A3BAB14, Traes_5DS_E8892706A, EPlTAEG00000006154, Traes_7DL_EAB06993F, Traes_2AL_660616C44, Traes_4AL_2E26DE3F6, Traes_5DL_CD95EFB8F, Traes_6AS_3753A6F2C,
EPlTAEG00000004353, Traes_2BL_94E56D120, Traes_4BS_74A9C6245, Traes_7AL_16DE994DE, Traes_6DL_4EB3C5C2E, Traes_4AL_DD3610FC1, TRAES3BF168900020CFD_g, TRAES3BF016200160CFD_g, Traes_2DS_AA1E9A300, TRAES3BF083800010CFD_g, Traes_4BL_E10E27E27, Traes_1BL_92AA2A265, Traes_4DL_79894F67E, Traes_7DL_5F33703471, Traes_4DS_4D761086B, EPlTAEG00000000658, Traes_4BL_CA6FEFCE3, Traes_5BL_3B3D8AFB0, Traes_5DL_0BA03F514, Traes_5BS_C64E893BD, Traes_7BS_FD518D857, Traes_2DS_A28343728, Traes_6AL_17DCD487C, Traes_1BS_889C6F3E2, Traes_4BL_42753F0C1,
Traes_4AL_E9B779879, Traes_1DL_7D73AA0A7, Traes_5DL_27DFF64C6, Traes_4DS_887D3854D, Traes_2AL_92E21C3BE, Traes_5AS_7D38CC007, Traes_5BS_963BC6D85, EPlTAEG00000010043, TRAES3BF063400100CFD_g, Traes_2BL_4636093FB, Traes_5DL_CA819E71C, Traes_5DS_D57971ADE, TRAES3BF069700050CFD_g, Traes_6BL_4A85141F8, Traes_7AS_0EE9940971, Traes_3DS_A9E79CB5F, Traes_5AL_98814295D, TRAES3BF078700010CFD_TG, Traes_6BS_F61A12118, Traes_1AS_A25EED9EA, EPlTAEG00000001298, Traes_1AL_A9D90A3D3, Traes_4BL_3DEB2B17A, Traes_6AS_95AD220F5, Traes_7AS_FCA03D0CB,
Traes_6AS_D9FD6E723, Traes_2DS_6707A5763, Traes_2DS_2AB5A68AF, EPlTAEG00000006204, Traes_4BS_C94D97F08, EPlTAEG00000003840, Traes_1AL_1C66B5A24, TRAES3BF046300150CFD_g, Traes_2AS_892049962, Traes_2DL_24F04DE3B, Traes_5BL_E654B7341, Traes_2DL_E839F95FF, Traes_3AS_72C56C5A2, Traes_4BL_39D269E13, Traes_7AL_EA6F4FFDE, Traes_5BL_68452F90E, Traes_2BS_DA454226F, Traes_2BL_B920F143D, Traes_2AL_568959636, Traes_1BS_03C331F79, Traes_5DL_A8D6AD482, Traes_4BL_EBB5D0D50, Traes_1DL_D74D6B90C, EPlTAEG00000007603, Traes_7AS_EE129CD25,
Traes_6DS_EEB8BBB6B, Traes_4DL_2B0D45F5D, Traes_1BL_7C7380133, Traes_5BL_EEB05697F, EPlTAEG00000002933, Traes_2BS_B01D70A77, EPlTAEG00000004026, Traes_3AL_F41152B1F, Traes_4AL_B3EE1FFDC, Traes_4AL_9C2555C8A, Traes_3DL_9303701F0, Traes_5BL_3A928BA70, Traes_5AS_CF8FEB0EA, Traes_2AS_174193654, Traes_5DL_5E2AB0217, Traes_1BL_023898C19, Traes_6BS_2A2EEFC8C, Traes_3AL_0FF2B47AC, Traes_4BL_CF4451CAA, Traes_1BS_26C55B2B1, EPlTAEG00000005462, TRAES3BF007300350CFD_g, Traes_1DL_FC4D5F8FF, EPlTAEG00000003396, Traes_4AL_E45415067,
Traes_2AL_B938A08F2, Traes_7BS_815DE3EAB, Traes_1AL_F128B50C0, Traes_5DL_EF333D798, Traes_2AS_3BC93B2F1, Traes_5DL_71E95AEF1, Traes_4DS_058D6EF22, Traes_3DL_8DB7678BC, Traes_6AS_43C7643F7, Traes_1AS_521412D61, Traes_3AS_F0DA553C21, Traes_5DL_666BAC2B8, Traes_4AL_7B0885A64, Traes_4BL_43C7643F7, Traes_2AL_783CF383F, EPlTAEG00000008222, Traes_6DL_69B5CEDE0, Traes_1BL_77727C83A, Traes_6BL_A159DD578, EPlTAEG00000006303, Traes_2AL_A86DEEC45, Traes_4DL_32D93E977, Traes_7DL_4F9FC8816, Traes_3DL_C86B9E7CE, Traes_4BL_3BA689C8C,
Traes_2DL_F40A0A50F, Traes_5BL_14284AF4E, Traes_3DL_147F7DD65, Traes_4DS_2C6FC6685, Traes_4DS_1860220B9, EPlTAEG00000005994, Traes_4DS_3FC7F86D4, Traes_6AL_41323EB3D, Traes_6BL_C66D61246, Traes_7AS_979D13652, EPlTAEG00000008033, Traes_4AL_4CF2CD256, Traes_7BS_05D16A6FC, Traes_7DL_054ECBD76, Traes_6DL_D3668097C, Traes_1AL_765E08D12, TRAES3BF052700010CFD_g, EPlTAEG00000000812, Traes_6DL_7A0C6C4EC, TRAES3BF112700020CFD_g, Traes_1AL_1B631A9EA, Traes_7BL_CB0CB4245, EPlTAEG00000005792, Traes_5DL_7F3ABFDD6, Traes_1DS_D02BC267B,
Traes_2AL_33F114DA3, Traes_4DL_01E02A089, Traes_2DL_43C7643F7, Traes_6AS_4B3A82000, Traes_7AL_73FE321EC, Traes_7AS_5C44A9E75, Traes_4AL_A22E3977B1, Traes_2DS_F48F4CA0F, Traes_2BS_F3097F116, Traes_6BS_1FA5BD206, Traes_2AS_7922F879A, Traes_1AS_F4266658A1, Traes_4DL_9C0E4E89C, Traes_5DS_6696F604C, Traes_2BS_3F6192065, Traes_6AS_93815D497, Traes_4BL_F7042BD06, Traes_1BS_257079082, Traes_6DL_50A428EB9, Traes_4DL_30BA5C47A, Traes_3AS_D3AB86262, Traes_1BS_A5AFE568B, TRAES3BF034800030CFD_g, Traes_4BL_7B02C2DEE, Traes_4BL_3AF8BEB29,
Traes_7DL_5120D3FE2, Traes_1DS_DB640E631, Traes_6AL_A3F621D5F, Traes_4DL_26B08E44C, Traes_6AS_9D3C7AFDE, Traes_5DS_ABA1DEC47, Traes_4AL_48905FF9D, Traes_2BS_CC2C0CBBD, Traes_1BL_8E0A59D30, Traes_3AS_626EF9360, Traes_6AL_9D8BA2351, Traes_5BL_B62294C77, Traes_2AL_A621EC384, Traes_3AS_5742483E1, Traes_6BS_D6A827CDC, Traes_4DS_747D5D3CA, Traes_3B_749312AC6, Traes_2DL_CA59E351A, EPlTAEG00000005271, Traes_3AS_6706B4CCE, EPlTAEG00000009639, Traes_1AL_14F111CBD, Traes_6DL_3A42E1C80, Traes_1BL_D3B784B5F, Traes_4BL_E8D63587E,
Traes_2DL_852E3318D, Traes_2DS_DE3EC7713, Traes_6AL_925183FA9, Traes_7AS_1B18871EB, Traes_5BL_9663AB85C, Traes_1AS_FB173A5B8, EPlTAEG00000008498, Traes_4AL_0F0612B29, Traes_2BS_F64C6641B, Traes_2BL_E0FA64132, Traes_3B_59F3A656E, Traes_4BL_439640B19, EPlTAEG00000007755, Traes_6DL_128E95046, Traes_2BL_1CB58DAF4, Traes_2BL_64BD81654, Traes_2AS_FFFFA3A1D, Traes_7DL_4380D9B78, Traes_7DS_549EA85F2, Traes_7AL_7D5C9C885, Traes_7DS_08C5BD141, Traes_2AL_A63E7E7D1, Traes_2DL_944CEC821, Traes_4AL_C2DAF8C4F, EPlTAEG00000004293,
EPlTAEG00000000065, Traes_4BS_AAB62F089, Traes_2AS_E2A0A6F1B, Traes_4DL_A0FB58F7A, Traes_2DS_8979AA079, Traes_3DL_9B2CB4103, Traes_4AL_3FF449924, Traes_3AS_C85196EFA, Traes_3B_82F79DA29, Traes_4DL_2643977E6, Traes_7BL_00BB038CE, Traes_6AS_C03D66387, Traes_2DS_DC0D32674, Traes_2AS_2028486B1, Traes_4BL_0F02B2343, Traes_1AS_9A7108A27, Traes_7BL_602DD3682, EPlTAEG00000004077, Traes_1BS_F87AE2D70, Traes_2DS_6CD8340F8, TRAES3BF005600010CFD_g, Traes_2AS_EEADD06D6, Traes_6DL_8335E24CC, Traes_3AL_C3A46A4FB, Traes_4DS_551E73CE3,
Traes_5DS_3EE830A43, Traes_2AL_8ED8B66A6, Traes_5DL_17A1AF8CC, Traes_4BS_1CA23EF36, Traes_2BL_CBAE87E41, Traes_6AS_0E1CF2A881, Traes_5DL_F19368496, Traes_2BS_A392958FC, Traes_7AL_49FCA115B, Traes_4BL_874C6581C, TRAES3BF035200130CFD_g, EPlTAEG00000008227, Traes_2AL_E877B936C, Traes_7DL_28611AD8D, Traes_5AL_763343BC0, Traes_4DS_6BE8F994B, Traes_6AS_524E2AE80, EPlTAEG00000002512, Traes_3B_187E0934C, Traes_1AL_999A02D6C, Traes_2AL_2AA557F45, Traes_5AL_F794DA971, TRAES3BF111200030CFD_g, Traes_1AL_83BA1859F, Traes_1BS_A57D53868,
Traes_1AL_5D7BD417F, Traes_7DL_8E58390B8, Traes_6DS_C207A4718, Traes_6DL_4E7B81402, TRAES3BF017000030CFD_g, Traes_6DL_FFA9F4CEF, EPlTAEG00000000797, Traes_6BL_7E2D1D34C, Traes_2DS_D58C49346, Traes_5BL_4DA7DB4B6, Traes_5DL_A8E5FABDD, Traes_7DS_7F7306A7B, Traes_4DS_A4C6E51AC, Traes_4BS_8A9AB17E3, Traes_6BL_7A1489BF0, Traes_2DL_FAECD002D, Traes_6AL_16F2C610A, Traes_3B_64DFEB19C, TRAES3BF005100040CFD_NCG, Traes_1BL_21A77C735, Traes_5BL_9868BB79F, Traes_2AL_68BEAD379, Traes_5AS_BF0DC6D2C, Traes_1BS_0904DDDB6, Traes_2DS_B2EF44085,
Traes_4DS_8E712C446, Traes_4BL_64FF5C4DA, Traes_7DS_08724E378, Traes_2AL_EF9549D16, EPlTAEG00000005699, Traes_5DS_14D1D3680, Traes_7AL_9E204175A, Traes_3DL_429583AEC, Traes_4DL_B0338071A, Traes_5DS_0E71E9D0D, Traes_7AL_CC208B523, EPlTAEG00000005810, Traes_5BL_568959636, TRAES3BF031100010CFD_g, Traes_1DL_B4C5BD9DB, Traes_5DL_092BC8C4E, Traes_6AS_1A54BB177, Traes_2AL_A3A570F0C, TRAES3BF138600040CFD_g, Traes_4BS_C0A5A2441, EPlTAEG00000001742, Traes_6DL_BCE522BB4, Traes_7AL_90BFDDFAE, Traes_4AS_FACA1EB6C, EPlTAEG00000007433,
Traes_1DL_21AC9E85F, Traes_2DL_2BC61A322, Traes_4BL_2FCA24405, Traes_2AL_BD680548F, EPlTAEG00000004530, Traes_3DL_605262317, Traes_2DS_AADE97C6D, Traes_4AS_7C9340F03, EPlTAEG00000002758, Traes_4BL_44CCF5998, EPlTAEG00000003204, Traes_7DS_DF4C76175, Traes_5BL_FB8D81F20, Traes_4BS_CC747C5CF, Traes_7BL_BD8C8B3EE, Traes_5BL_44E9CA5DC, Traes_5AL_94E56D120, Traes_6AL_FAF0D3449, Traes_6BL_4C98FB435, Traes_3AL_67D92FE8F, Traes_2DS_688A8FD96, Traes_2AL_CD7087A98, Traes_4DL_532536E00, Traes_2AL_78BBDB906, Traes_7DL_724B0EB02,
EPlTAEG00000003113, EPlTAEG00000009392, Traes_4AL_042609EF0, EPlTAEG00000008340, Traes_7BL_94E56D1201, Traes_4AS_9C6F21F87, Traes_2AL_0458A6901, Traes_7AL_348B82B18, Traes_5BL_EE25CD53E, Traes_4AL_BE405B578, Traes_1BS_6F5A5981E, Traes_3AS_C34605031, EPlTAEG00000009521, Traes_7DL_C6301187A, Traes_4DS_3B586FDAD, Traes_6AL_474506CDC, Traes_5BL_894A998F4, Traes_3AL_224FB10D3, Traes_3DL_7113CA5C9, Traes_1DS_A8ACF02B1, Traes_3AS_351FF9F61, Traes_3AL_714464A7D, Traes_6AL_328012CF3, Traes_4AS_E19D15897, Traes_2AS_4AE8164A8,
Traes_1DS_2462CF80F, Traes_5AS_B65F7582A, Traes_2AL_A7EA252CA, Traes_4AL_C7393B692, Traes_1AL_00530B6DB, Traes_4AL_F3AED59CB, Traes_6DS_1DEB9EA6F, Traes_5BS_90796C6CA, Traes_4AL_E2BACF604, Traes_6AL_95D25737E, Traes_5BL_1CD8B4FDA, Traes_3DL_51B342A41, Traes_6BS_4A08F8CB0, TRAES3BF099600030CFD_g, Traes_4BS_526B62D26, Traes_6DS_5C4157E2D, Traes_5DL_8E5507D16, Traes_1BS_0971F269D, Traes_3AL_D8810C80D, Traes_4DL_CBC6D7F3D, Traes_6AS_A422743F4, Traes_6DS_52C0ACEDB, Traes_1AL_94E56D120, TRAES3BF044100060CFD_g, Traes_1DS_4D4EBDB6F,
Traes_7AL_6AA5BACC7, Traes_6DS_DF702DB91, Traes_4DL_5A130B210, Traes_2AS_3FBE45290, Traes_5DS_CAD6C9339, Traes_2BS_BDF775B04, Traes_5BL_6565F0764, Traes_2BL_5DC746FBB, Traes_6AL_DDE12F8D0, Traes_7BS_17FF4A0EE, Traes_4BL_12BDBA2B4, TRAES3BF010800100CFD_g, Traes_2BS_15246AEC8, Traes_4DS_1FB54815C, EPlTAEG00000001971, Traes_7DL_574A91F0E, Traes_7BS_79EDF3A711, EPlTAEG00000000587, Traes_4AL_6E7713B2F, Traes_4AL_9839E5802, Traes_1AS_EAF000D59, Traes_3DS_73A007E8D, Traes_3DS_487C7C08D, Traes_2DL_7097BB2F0, EPlTAEG00000003445
